A KEGG organism pathway
Organism: Corynebacterium simulans (Prokaryotes > Bacteria > Actinomycetota > Corynebacterium)
Genes are placed on KEGG's reference pathway by orthology. The organism may not use every step.

Interactions and regulation (reference wiring, genes placed by orthology):
Key: -> activation, -| inhibition, => induced expression, =| repressed expression, --- binding, -+- dissociation, ..> indirect effect, -/- lost interaction, ... state change.
beta-Lactam antibiotics -| WM42_2276 [ftsI]
beta-Lactam antibiotics -> WM42_1149 [oppA] group (WM42_1149 [oppA], WM42_2199 [oppA], WM42_1150 [oppB], WM42_1151 [oppC], WM42_1152 [oppF]) (indirect effect)
WM42_1149 [oppA] group -> WM42_1659 [nagZ] (indirect effect)

Genes:
WM42_1659: glycosyl hydrolase family 3 N terminal domain protein [K01207; EC 3.2.1.52]
WM42_1149: bacterial extracellular solute-binding s, 5 Middle family protein [K15580]
WM42_2199: bacterial extracellular solute-binding s, 5 Middle family protein [K15580]
WM42_1150: binding--dependent transport system inner membrane component family protein [K15581]
WM42_1151: binding--dependent transport system inner membrane component family protein [K15582]
WM42_1152: nickel import ATP-binding protein NikE [K10823, K15583]
WM42_2276: penicillin binding transpeptidase domain protein [K03587; EC 3.4.16.4]

This pathway is beta-Lactam resistance - Corynebacterium simulans.
KEGG pathway csp01501
Class: Human Diseases > Drug resistance: antimicrobial
